Organism: Homo sapiens
Evidence: text mining, prediction, high-throughput screens or automatic expansion of pathway diagrams; not curated as such by hand

Text-mined or predicted regulation:
1. INS (Insulin) acts on [this gene product] [REACH; PMID 12705864, 15246431]
2. HIF1A (Hypoxia-inducible factor 1-alpha) regulates transcription of [this gene product] [HTRIdb, PAZAR, DoRothEA confidence D; PMID 19828020, 21447827]
3. Transcription factors without a cited paper, each regulates transcription of [this gene product]: CEBPA, CTCF, ESR1, ETS1, FOS, FOXA1, GATA2, GATA3, HNF4A, MITF, SOX2, STAT1, TAL1, TFAP2C, TP53 [PAZAR, DoRothEA confidence D]; ELF3, HBP1, KMT2A [ReMap, DoRothEA confidence D]; IRF3, NRF1, ZNF274 [ENCODE-proximal]; KLF3 [ARACNe-GTEx, ReMap, DoRothEA confidence C]
4. Phosphorylation at Tyr306 by INS [REACH; PMID 12705864, 15246431]

Target: ARHGAP5
Identifier: Q13017
Protein name: Rho GTPase-activating protein 5